# Teichoic acid biosynthesis - Pseudomonas izuensis
KEGG pathway piz00552
Organism: Pseudomonas izuensis (Prokaryotes > Bacteria > other Gammaproteobacteria > Pseudomonas)
Genes are placed on KEGG's reference pathway by orthology. The organism may not use every step.
Class: Metabolism > Glycan biosynthesis and metabolism

[Reactions]
- di-trans,poly-cis-Undecaprenyl diphosphate => di-trans,poly-cis-Undecaprenyl phosphate. di-trans,poly-cis-Undecaprenyl diphosphate + H2O <=> di-trans,poly-cis-Undecaprenyl phosphate + Orthophosphate (R05627, EC 3.6.1.27). Catalysed by undecaprenyl-diphosphatase: LAB08_R17440, LAB08_R30580.
- UDP-N-acetyl-alpha-D-glucosamine => UDP-2-acetamido-4-dehydro-2,6-dideoxyglucose. UDP-N-acetyl-alpha-D-glucosamine <=> UDP-2-acetamido-4-dehydro-2,6-dideoxyglucose + H2O (R10266, EC 4.2.1.135). Catalysed by UDP-N-acetylglucosamine 4,6-dehydratase: LAB08_R15190.
